D-glucarate degradation in Pantoea rodasii

Class: Carbohydrate acid metabolism. Proteins placed by automatic annotation (unreviewed entries).

Sub-pathway: 2,5-dioxopentanoate from D-glucarate
Step 1 of 2: glucarate dehydratase (EC 4.2.1.40). Genes: gudD (PRCB_21500, A0A2M9W8G0)
  D-glucarate = 5-dehydro-4-deoxy-D-glucarate + H2O [RHEA:14573]
